Organism: Rhizoctonia solani. Proteins placed by automatic annotation (unreviewed entries).

Other members. Genes: RSOLAG22IIIB_03087 (A0A0K6FMF8)

Pathway: protein neddylation (protein modification) in Rhizoctonia solani.
